One subsystem of Lelliottia_amnigena_S30_bc30_testmultiplegenomes (TheMEMOLab/SalmonMicrobialGenomeAtlas_SMGA), a genome-scale metabolic model of Lelliottia amnigena: 19 reactions and 17 genes.
The model file names no subsystems; reactions are grouped by the subsystem or pathway that their identifiers have in BiGG, VMH, KEGG or MetaCyc, so a group may be only a fragment of its pathway.

- H2O + Phosphoenolpyruvate + D-Arabinose 5-phosphate → Phosphate + 3-Deoxy-D-manno-octulosonate 8-phosphate in the cytosol. phosphoenolpyruvate D arabinose 5 phosphate C 1 carboxyvinyltransferase phosphate hydrolysing 2 carboxy 2 oxoethyl forming (EC 2.5.1.55, 4.1.2.16), encoded by Lelliottia_amnigena_S30_bc30__testmultiplegenomes.RAST.CDS.4214.
- H2O + 3-Deoxy-D-manno-octulosonate 8-phosphate → Phosphate + 3-Deoxy-D-manno-2-octulosonate in the cytosol. 3 Deoxy D manno octulosonate 8 phosphate 8 phosphohydrolase (EC 3.1.3.45), encoded by Lelliottia_amnigena_S30_bc30__testmultiplegenomes.RAST.CDS.2720.
- CTP + 3-Deoxy-D-manno-2-octulosonate → H+ + Diphosphate + CMP-3-deoxy-D-manno-octulosonate in the cytosol. CTP 3 deoxy D manno octulosonate cytidylyltransferase (EC 2.7.7.38), encoded by Lelliottia_amnigena_S30_bc30__testmultiplegenomes.RAST.CDS.665.
- CMP-3-deoxy-D-manno-octulosonate + 2,3,2'3'-Tetrakis(beta-hydroxymyristoyl)-D-glucosaminyl-1,6-beta-D-glucosamine 1,4'-bisphosphate ⇌ H+ + CMP + KDO-lipid IV(A) in the cytosol. CMP 3 deoxy D manno oct 2 ulosonate lipid IVA 3 deoxy D manno oct 2 ulosonate transferase (EC 2.4.99.12), encoded by Lelliottia_amnigena_S30_bc30__testmultiplegenomes.RAST.CDS.2004.
- CMP-3-deoxy-D-manno-octulosonate + KDO-lipid IV(A) ⇌ H+ + CMP + KDO(2)-lipid IV(A) in the cytosol. CMP 3 deoxy D manno oct 2 ulosonate KDO lipid IVA 3 deoxy D manno oct 2 ulosonate transferase (EC 2.4.99.13), encoded by Lelliottia_amnigena_S30_bc30__testmultiplegenomes.RAST.CDS.2004.
- KDO(2)-lipid IV(A) + Dodecanoyl-ACP (n-C12:0ACP) → ACP + KDO(2)-lipid IV(A) with laurate in the cytosol. R05146 (EC 2.3.1.-, 2.3.1.241), encoded by Lelliottia_amnigena_S30_bc30__testmultiplegenomes.RAST.CDS.530.
- Myristoyl-ACP (n-C14:0ACP) + KDO(2)-lipid IV(A) with laurate → ACP + KDO(2)-lipid (A) in the cytosol. R05075 (EC 2.3.1.-), encoded by Lelliottia_amnigena_S30_bc30__testmultiplegenomes.RAST.CDS.4116.
- Sedoheptulose 7-phosphate ⇌ D-Glycero-D-manno-heptose 7-phosphate in the cytosol. D glycero beta D manno heptose 7 phosphate aldose ketose isomerase (EC 5.3.1.28), encoded by Lelliottia_amnigena_S30_bc30__testmultiplegenomes.RAST.CDS.1293.
- ATP + D-Glycero-D-manno-heptose 7-phosphate → H+ + ADP + D-Glycero-D-manno-heptose 1,7-bisphosphate in the cytosol. ATP D glycero beta D manno heptose 7 phosphate 1 phosphotransferase (EC 2.7.1.167), encoded by Lelliottia_amnigena_S30_bc30__testmultiplegenomes.RAST.CDS.2879 or Lelliottia_amnigena_S30_bc30__testmultiplegenomes.RAST.CDS.2879.
- H2O + D-Glycero-D-manno-heptose 1,7-bisphosphate → Phosphate + D-Glycero-D-manno-heptose 1-phosphate in the cytosol. D glycero beta D manno heptose 1 7 bisphosphate 7 phosphohydrolase (EC 3.1.3.82), encoded by Lelliottia_amnigena_S30_bc30__testmultiplegenomes.RAST.CDS.1313.
- ATP + D-Glycero-D-manno-heptose 1-phosphate → Diphosphate + ADP-D-glycero-D-manno-heptose in the cytosol. ATP D glycero beta D manno heptose 1 phosphate adenylyltransferase (EC 2.7.7.70), encoded by Lelliottia_amnigena_S30_bc30__testmultiplegenomes.RAST.CDS.2879 or Lelliottia_amnigena_S30_bc30__testmultiplegenomes.RAST.CDS.2879.
- ADP-D-glycero-D-manno-heptose ⇌ ADP-L-glycero-D-manno-heptose in the cytosol. ADP D glycero D manno heptose 6 epimerase (EC 5.1.3.20), encoded by Lelliottia_amnigena_S30_bc30__testmultiplegenomes.RAST.CDS.1993.
- H+ + UDP-N-acetyl-D-glucosamine + (R)-3-Hydroxytetradecanoyl-[acyl-carrier protein] → UDP-3-O-(3-hydroxytetradecanoyl)-N-acetylglucosamine + ACP in the cytosol. 3 Hydroxytetradecanoly acyl carrier protein UDP N acetyl glucosamine 3 O 3 hydroxytetradecanoyltransferase (EC 2.3.1.129), encoded by Lelliottia_amnigena_S30_bc30__testmultiplegenomes.RAST.CDS.1334 or Lelliottia_amnigena_S30_bc30__testmultiplegenomes.RAST.CDS.485.
- H2O + UDP-3-O-(3-hydroxytetradecanoyl)-N-acetylglucosamine ⇌ Acetate + UDP-3-O-(3-hydroxytetradecanoyl)-D-glucosamine in the cytosol. UDP 3 O 3R 3 hydroxymyristoyl N acetylglucosamine amidohydrolase (EC 3.5.1.108), encoded by Lelliottia_amnigena_S30_bc30__testmultiplegenomes.RAST.CDS.1419.
- UDP-3-O-(3-hydroxytetradecanoyl)-D-glucosamine + (R)-3-Hydroxytetradecanoyl-[acyl-carrier protein] → UDP-2,3-bis(3-hydroxytetradecanoyl)glucosamine + ACP in the cytosol. 3R 3 hydroxymyristoyl acyl carrier protein UDP 3 O 3R 3 hydroxymyristoyl alpha D glucosamine N acetyltransferase (EC 2.3.1.191), encoded by Lelliottia_amnigena_S30_bc30__testmultiplegenomes.RAST.CDS.1336.
- H2O + UDP-2,3-bis(3-hydroxytetradecanoyl)glucosamine → 2 H+ + UMP + 2,3-Bis(3-hydroxytetradecanoyl)-beta-D-glucosaminyl 1-phosphate in the cytosol. UDP 2 3 bis3R 3 hydroxymyristoyl alpha D glucosamine 2 3 bis3R 3 hydroxymyristoyl beta D glucosaminyl 1 phosphate phosphohydrolase (EC 3.6.1.54), encoded by Lelliottia_amnigena_S30_bc30__testmultiplegenomes.RAST.CDS.1101.
- UDP-2,3-bis(3-hydroxytetradecanoyl)glucosamine + 2,3-Bis(3-hydroxytetradecanoyl)-beta-D-glucosaminyl 1-phosphate ⇌ UDP + Lipid A Disaccharide in the cytosol. UDP 2 3 bis3 hydroxytetradecanoylglucosamine 2 3 bis 3 hydroxytetradecanoyl alpha D glucosaminyl 1 phosphate 2 3 bis3 hydroxytetradecanoyl glucosaminyltransferase (EC 2.4.1.182), encoded by Lelliottia_amnigena_S30_bc30__testmultiplegenomes.RAST.CDS.1333.
- ATP + Lipid A Disaccharide → H+ + ADP + 2,3,2'3'-Tetrakis(beta-hydroxymyristoyl)-D-glucosaminyl-1,6-beta-D-glucosamine 1,4'-bisphosphate in the cytosol. ATP 2 3 2 3 tetrakis3 hydroxytetradecanoyl D glucosaminyl beta D 1 6 glucosaminyl alpha phosphate 4 O phosphotransferase (EC 2.7.1.130), encoded by Lelliottia_amnigena_S30_bc30__testmultiplegenomes.RAST.CDS.669.
- Sedoheptulose 7-phosphate ⇌ (5R)-5-[(1R)-1-hydroxy-2-(phosphonatooxy)ethyl]-alpha-D-lyxopyranose in the cytosol. D glycero alpha D manno heptose 7 phosphate aldose ketose isomerase (EC 5.3.1.28), encoded by Lelliottia_amnigena_S30_bc30__testmultiplegenomes.RAST.CDS.1293.

Genes: Lelliottia_amnigena_S30_bc30__testmultiplegenomes.RAST.CDS.4214, Lelliottia_amnigena_S30_bc30__testmultiplegenomes.RAST.CDS.2720, Lelliottia_amnigena_S30_bc30__testmultiplegenomes.RAST.CDS.665, Lelliottia_amnigena_S30_bc30__testmultiplegenomes.RAST.CDS.1101, Lelliottia_amnigena_S30_bc30__testmultiplegenomes.RAST.CDS.1419, Lelliottia_amnigena_S30_bc30__testmultiplegenomes.RAST.CDS.1333, Lelliottia_amnigena_S30_bc30__testmultiplegenomes.RAST.CDS.669, Lelliottia_amnigena_S30_bc30__testmultiplegenomes.RAST.CDS.2004, Lelliottia_amnigena_S30_bc30__testmultiplegenomes.RAST.CDS.1993, Lelliottia_amnigena_S30_bc30__testmultiplegenomes.RAST.CDS.2879, Lelliottia_amnigena_S30_bc30__testmultiplegenomes.RAST.CDS.1293, Lelliottia_amnigena_S30_bc30__testmultiplegenomes.RAST.CDS.1313, Lelliottia_amnigena_S30_bc30__testmultiplegenomes.RAST.CDS.1336, Lelliottia_amnigena_S30_bc30__testmultiplegenomes.RAST.CDS.1334, Lelliottia_amnigena_S30_bc30__testmultiplegenomes.RAST.CDS.485, Lelliottia_amnigena_S30_bc30__testmultiplegenomes.RAST.CDS.4116, Lelliottia_amnigena_S30_bc30__testmultiplegenomes.RAST.CDS.530

Subsystem: Lipopolysaccharide biosynthesis